Coenzyme metabolism > tetrahydrofolate metabolism > pterin biosynthesis > GTP-cyclohydrolase (GCH1)
Sequoiadendron giganteum, MapMan bin assignment (PLAZA 5.0)

Identifier: 7.5.2.1
Parent bin: Coenzyme metabolism > tetrahydrofolate metabolism > pterin biosynthesis

Genes assigned to this bin (1):
- SEGI_24025
